# Phenylalanine, tyrosine and tryptophan biosynthesis - Acinetobacter junii
KEGG pathway ajn00400
Organism: Acinetobacter junii (Prokaryotes > Bacteria > other Gammaproteobacteria > Acinetobacter)
Derived from the reference map by orthology, which does not show that the pathway is active here.
Class: Metabolism > Amino acid metabolism

[Shikimate pathway, phosphoenolpyruvate + erythrose-4P => chorismate (module M00022, complete in this genome)]
(1) Phosphoenolpyruvate + D-Erythrose 4-phosphate => 2-Dehydro-3-deoxy-D-arabino-heptonate 7-phosphate. Phosphoenolpyruvate + D-Erythrose 4-phosphate + H2O <=> 2-Dehydro-3-deoxy-D-arabino-heptonate 7-phosphate + Orthophosphate (R01826, EC 2.5.1.54). Catalysed by 3-deoxy-7-phosphoheptulonate synthase: BVL33_10180, BVL33_09455.
(2) 2-Dehydro-3-deoxy-D-arabino-heptonate 7-phosphate => 3-Dehydroquinate. 2-Dehydro-3-deoxy-D-arabino-heptonate 7-phosphate <=> 3-Dehydroquinate + Orthophosphate (R03083, EC 4.2.3.4). Catalysed by 3-dehydroquinate synthase: BVL33_02840.
(3) 3-Dehydroquinate <=> 3-Dehydroshikimate. 3-Dehydroquinate <=> 3-Dehydroshikimate + H2O (R03084, EC 4.2.1.10). Catalysed by 3-dehydroquinate dehydratase II: BVL33_09115.
(4) 3-Dehydroshikimate <=> Shikimate. Shikimate + NADP+ <=> 3-Dehydroshikimate + NADPH + H+ (R02413, EC 1.1.1.25). Catalysed by shikimate dehydrogenase: BVL33_03220.
(5) Shikimate => Shikimate 3-phosphate. ATP + Shikimate <=> ADP + Shikimate 3-phosphate (R02412, EC 2.7.1.71). Catalysed by shikimate kinase: BVL33_02835.
(6) Shikimate 3-phosphate <=> 5-O-(1-Carboxyvinyl)-3-phosphoshikimate. Phosphoenolpyruvate + Shikimate 3-phosphate <=> Orthophosphate + 5-O-(1-Carboxyvinyl)-3-phosphoshikimate (R03460, EC 2.5.1.19). Catalysed by cyclohexadieny/prephenate dehydrogenase / 3-phosphoshikimate 1-carboxyvinyltransferase: BVL33_10715.
(7) 5-O-(1-Carboxyvinyl)-3-phosphoshikimate => Chorismate. 5-O-(1-Carboxyvinyl)-3-phosphoshikimate <=> Chorismate + Orthophosphate (R01714, EC 4.2.3.5). Catalysed by chorismate synthase: BVL33_09585.

[Tryptophan biosynthesis, chorismate => tryptophan (module M00023, complete in this genome)]
(1) Chorismate => Anthranilate. Chorismate + Ammonia <=> Anthranilate + Pyruvate + H2O (R00985, EC 4.1.3.27). Catalysed by anthranilate synthase component I: BVL33_16045; anthranilate synthase component II: BVL33_12480. Alternatively: Chorismate + L-Glutamine <=> Anthranilate + Pyruvate + L-Glutamate (R00986, EC 4.1.3.27). Catalysed by anthranilate synthase component I: BVL33_16045; anthranilate synthase component II: BVL33_12480.
(2) Anthranilate <=> N-(5-Phospho-D-ribosyl)anthranilate. N-(5-Phospho-D-ribosyl)anthranilate + Diphosphate <=> Anthranilate + 5-Phospho-alpha-D-ribose 1-diphosphate (R01073, EC 2.4.2.18). Catalysed by anthranilate phosphoribosyltransferase: BVL33_12495.
(3) N-(5-Phospho-D-ribosyl)anthranilate <=> 1-(2-Carboxyphenylamino)-1-deoxy-D-ribulose 5-phosphate (R03509, EC 5.3.1.24). Catalysed by phosphoribosylanthranilate isomerase: BVL33_14545.
(4) 1-(2-Carboxyphenylamino)-1-deoxy-D-ribulose 5-phosphate <=> Indoleglycerol phosphate. 1-(2-Carboxyphenylamino)-1-deoxy-D-ribulose 5-phosphate <=> Indoleglycerol phosphate + CO2 + H2O (R03508, EC 4.1.1.48). Catalysed by indole-3-glycerol phosphate synthase: BVL33_12500.
(5) Indoleglycerol phosphate <=> L-Tryptophan. L-Serine + Indoleglycerol phosphate <=> L-Tryptophan + D-Glyceraldehyde 3-phosphate + H2O (R02722, EC 4.2.1.20). Catalysed by tryptophan synthase alpha chain: BVL33_14505; tryptophan synthase beta chain: BVL33_14540, BVL33_09575.

[Phenylalanine biosynthesis, chorismate => phenylpyruvate => phenylalanine (module M00024, complete in this genome)]
(1) Chorismate <=> Prephenate (R01715, EC 5.4.99.5). Catalysed by chorismate mutase / prephenate dehydratase: BVL33_10720.
(2) Prephenate => Phenylpyruvate. Prephenate <=> Phenylpyruvate + H2O + CO2 (R01373, EC 4.2.1.51). Catalysed by chorismate mutase / prephenate dehydratase: BVL33_10720.
(3) Phenylpyruvate <=> L-Phenylalanine. L-Phenylalanine + 2-Oxoglutarate <=> Phenylpyruvate + L-Glutamate (R00694, EC 2.6.1.1, 2.6.1.57, 2.6.1.9). Catalysed by aspartate aminotransferase: BVL33_07125; histidinol-phosphate aminotransferase: BVL33_04940; aromatic-amino-acid transaminase: BVL33_00865.

[Tyrosine biosynthesis, chorismate => arogenate => tyrosine (module M00040, complete in this genome)]
(1) Chorismate <=> Prephenate. Reaction R01715 (BVL33_10720), as in step 1 of module M00024.
(2) Prephenate => L-Arogenate. Oxaloacetate + L-Arogenate <=> L-Aspartate + Prephenate (R01731, EC 2.6.1.57). Catalysed by aromatic-amino-acid transaminase: BVL33_00865.
(3) L-Arogenate => L-Tyrosine. L-Arogenate + NAD+ <=> L-Tyrosine + CO2 + NADH + H+ (R00732, EC 1.3.1.43). Catalysed by cyclohexadieny/prephenate dehydrogenase / 3-phosphoshikimate 1-carboxyvinyltransferase: BVL33_10715.

[Tyrosine biosynthesis, chorismate => HPP => tyrosine (module M00025, partly present)]
(1) Chorismate <=> Prephenate. Reaction R01715 (BVL33_10720), as in step 1 of module M00024.
(2) Prephenate <=> 3-(4-Hydroxyphenyl)pyruvate. Prephenate + NAD+ <=> 3-(4-Hydroxyphenyl)pyruvate + CO2 + NADH + H+ (R01728, EC 1.3.1.12). Catalysed by cyclohexadieny/prephenate dehydrogenase / 3-phosphoshikimate 1-carboxyvinyltransferase: BVL33_10715.
(3) 3-(4-Hydroxyphenyl)pyruvate <=> L-Tyrosine. L-Tyrosine + 2-Oxoglutarate <=> 3-(4-Hydroxyphenyl)pyruvate + L-Glutamate (R00734, EC 2.6.1.1, 2.6.1.57, 2.6.1.9). Catalysed by aspartate aminotransferase: BVL33_07125; histidinol-phosphate aminotransferase: BVL33_04940; aromatic-amino-acid transaminase: BVL33_00865.

[Further reactions]
* L-Arogenate => L-Phenylalanine. L-Arogenate <=> L-Phenylalanine + H2O + CO2 (R00691, EC 4.2.1.51). Catalysed by chorismate mutase / prephenate dehydratase: BVL33_10720.
* Indoleglycerol phosphate <=> Indole. Indoleglycerol phosphate <=> Indole + D-Glyceraldehyde 3-phosphate (R02340, EC 4.2.1.20). Catalysed by tryptophan synthase alpha chain: BVL33_14505; tryptophan synthase beta chain: BVL33_14540, BVL33_09575.
* Indole => L-Tryptophan. L-Serine + Indole <=> L-Tryptophan + H2O (R00674, EC 4.2.1.20). Catalysed by tryptophan synthase alpha chain: BVL33_14505; tryptophan synthase beta chain: BVL33_14540, BVL33_09575.

[Compounds on the reference map, across all species]
Phosphoenolpyruvate; L-Tryptophan; L-Phenylalanine; L-Tyrosine; Anthranilate; 5-Phospho-alpha-D-ribose 1-diphosphate; Phenylpyruvate; 3,4-Dihydroxybenzoate; Chorismate; Prephenate; D-Erythrose 4-phosphate; Quinate; D-Fructose 1,6-bisphosphate; L-Aspartate 4-semialdehyde; Indole; Shikimate; 3-Hydroxybenzoate; L-Arogenate; 3-Dehydroquinate; D-Fructose 1-phosphate; 3-(4-Hydroxyphenyl)pyruvate; 5-O-(1-Carboxyvinyl)-3-phosphoshikimate; 1-(2-Carboxyphenylamino)-1-deoxy-D-ribulose 5-phosphate; 3-Dehydroshikimate; Shikimate 3-phosphate; Indoleglycerol phosphate; N-(5-Phospho-D-ribosyl)anthranilate; 2-Dehydro-3-deoxy-D-arabino-heptonate 7-phosphate; 6-Deoxy-5-ketofructose 1-phosphate; 2-Amino-3,7-dideoxy-D-threo-hept-6-ulosonic acid; L-Homophenylalanine; 2-Oxo-4-phenylbutyric acid; 2-Benzylmalic acid; 3-Benzylmalic acid; (4R,5R)-4,5-Dihydroxycyclohexa-1(6),2-diene-1-carboxylate

[Modules complete in this genome]
* Shikimate pathway, phosphoenolpyruvate + erythrose-4P => chorismate (M00022)
* Tryptophan biosynthesis, chorismate => tryptophan (M00023)
* Phenylalanine biosynthesis, chorismate => phenylpyruvate => phenylalanine (M00024)
* Tyrosine biosynthesis, chorismate => arogenate => tyrosine (M00040)

[Related pathways]
* Glycolysis / Gluconeogenesis; Pentose phosphate pathway; Ubiquinone and other terpenoid-quinone biosynthesis; Tyrosine metabolism; Phenylalanine metabolism; Benzoate degradation; Tryptophan metabolism; Carbon fixation by Calvin cycle; Folate biosynthesis
